A KEGG organism pathway
Organism: Paenibacillus riograndensis (Prokaryotes > Bacteria > Bacilli > Paenibacillus)
The steps and any description are KEGG's general ones. This genome's genes are matched to them by orthology.

Reactions:
* Chloroacetic acid => Glycolate. Chloroacetic acid + H2O <=> Glycolate + Hydrochloric acid (R05287, EC 3.8.1.2). Catalysed by 2-haloacid dehalogenase: PRIO_1152.
* 4-Chlorocatechol => 5-Chloro-2-hydroxymuconic semialdehyde. 4-Chlorocatechol + Oxygen <=> 5-Chloro-2-hydroxymuconic semialdehyde (R05406, EC 1.13.11.2). Catalysed by catechol 2,3-dioxygenase: catE (PRIO_2800).

This pathway is Chlorocyclohexane and chlorobenzene degradation - Paenibacillus riograndensis.
KEGG pathway pri00361
Class: Metabolism > Xenobiotics biodegradation and metabolism
